DTTP biosynthesis in Pseudoponticoccus marisrubri

Class: Pyrimidine metabolism. Proteins placed by automatic annotation (unreviewed entries).

Member: thymidylate synthase (FAD) (EC 2.1.1.148). Genes: thyX (AVJ23_15920, A0A0W7WGC7)
  dUMP + (6R)-5,10-methylene-5,6,7,8-tetrahydrofolate + NADPH + H(+) = dTMP + (6S)-5,6,7,8-tetrahydrofolate + NADP(+) [RHEA:29043]
